# Base excision repair - Staphylococcus debuckii
KEGG pathway sdb03410
Organism: Staphylococcus debuckii (Prokaryotes > Bacteria > Bacilli > Staphylococcus)
Genes are placed on KEGG's reference pathway by orthology. The organism may not use every step.
Class: Genetic Information Processing > Replication and repair

[Genes]
  nth (CNQ82_07270): endonuclease III [K10773; EC 3.2.2.-, 4.2.99.18]
  CNQ82_12805: uracil-DNA glycosylase [K03648; EC 3.2.2.27]
  mutY (CNQ82_09185): A/G-specific adenine glycosylase [K03575; EC 3.2.2.31]
  CNQ82_11210: DNA-3-methyladenine glycosylase [K03652; EC 3.2.2.21]
  CNQ82_08280: bifunctional DNA-formamidopyrimidine glycosylase/DNA-(apurinic or apyrimidinic site) lyase [K10563; EC 3.2.2.23, 4.2.99.18]
  CNQ82_02525: DNA-3-methyladenine glycosylase 2 family protein [K01247; EC 3.2.2.21]
  CNQ82_08160: DNA-3-methyladenine glycosylase I [K01246; EC 3.2.2.20]
  CNQ82_07730: deoxyribonuclease IV [K01151; EC 3.1.21.2]
  polA (CNQ82_08285): DNA polymerase I [K02335; EC 2.7.7.7]
  recJ (CNQ82_08065): single-stranded-DNA-specific exonuclease RecJ [K07462; EC 3.1.-.-]
  ligA (CNQ82_09360): NAD-dependent DNA ligase LigA [K01972; EC 6.5.1.2]
